Organism: Aspergillus heteromorphus CBS 117.55. Proteins placed by automatic annotation (unreviewed entries).

Other members. Genes: BO70DRAFT_420641 (A0A317UT31), BO70DRAFT_297934 (A0A317VEV7), BO70DRAFT_372618 (A0A317VM01), BO70DRAFT_388732 (A0A317VRF7), BO70DRAFT_338203 (A0A317VXU9)

Pathway: cellulose degradation (glycan metabolism) in Aspergillus heteromorphus CBS 117.55.
